5-phospho-alpha-D-ribose 1-diphosphate biosynthesis in Companilactobacillus mindensis DSM 14500

Class: Metabolic intermediate biosynthesis. Proteins placed by automatic annotation (unreviewed entries).

Sub-pathway: 5-phospho-alpha-D-ribose 1-diphosphate from D-ribose 5-phosphate (route I)
Step 1 of 1: ribose-phosphate diphosphokinase (EC 2.7.6.1). Genes: prs (FD29_GL001076, A0A0R1QKI9)
  D-ribose 5-phosphate + ATP = 5-phospho-alpha-D-ribose 1-diphosphate + AMP + H(+) [RHEA:15609]
